pentose phosphate pathway (non-oxidative branch) in Saccharina japonica
Subsystem of 16bestgem Saccharina japonica, a genome-scale metabolic model of Saccharina japonica. It holds 5 reactions and 14 genes.

1. Sedoheptulose-7-phosphate:D-glyceraldehyde-3-phosphate (1TRANSKETO-RXN)
   D-sedoheptulose 7-phosphate + D-glyceraldehyde 3-phosphate ⇌ D-ribose 5-phosphate + D-xylulose 5-phosphate  (cytosol)
   Genes: (SJ15185) or (SJ15200) or (SJ12529) or (SJ12026) or (SJ09312)

2. D-Ribose-5-phosphate ketol-isomerase (RIB5PISOM-RXN)
   D-ribose 5-phosphate ⇌ D-ribulose 5-phosphate  (cytosol)
   Genes: (SJ00411) or (SJ10679) or (SJ07743) or (SJ21099) or (SJ07743 and SJ00411)

3. D-Ribulose-5-phosphate 3-epimerase (RIBULP3EPIM-RXN)
   D-ribulose 5-phosphate ⇌ D-xylulose 5-phosphate  (cytosol)
   Genes: (SJ06681) or (SJ04905) or (SJ11687) or (SJ04905 and SJ11687)

4. D-Fructose 6-phosphate:D-glyceraldehyde-3-phosphate glycolaldehyde transferase (2TRANSKETO-RXN)
   D-erythrose 4-phosphate + D-xylulose 5-phosphate ⇌ β-D-fructofuranose 6-phosphate + D-glyceraldehyde 3-phosphate  (cytosol)
   Genes: (SJ15200) or (SJ12529) or (SJ15185) or (SJ12026) or (SJ09312)

5. Sedoheptulose-7-phosphate:D-glyceraldehyde-3-phosphate (TRANSALDOL-RXN)
   D-sedoheptulose 7-phosphate + D-glyceraldehyde 3-phosphate ⇌ β-D-fructofuranose 6-phosphate + D-erythrose 4-phosphate  (cytosol)
   Genes: (SJ18265) or (SJ12204) or (SJ18265 and SJ12204)